Cell wall organisation > hemicellulose > xylan > biosynthesis
Vaccinium macrocarpon, MapMan bin assignment (PLAZA 5.0)

Identifier: 21.2.2.1
Parent bin: Cell wall organisation > hemicellulose > xylan
Child terms with annotated genes: Cell wall organisation > hemicellulose > xylan > biosynthesis > galacturonosyltransferase (5); Cell wall organisation > hemicellulose > xylan > biosynthesis > glucuronosyltransferase activities (6); Cell wall organisation > hemicellulose > xylan > biosynthesis > xylosyltransferase activities (7)

Cell wall organisation > hemicellulose > xylan > biosynthesis > galacturonosyltransferase (5):
- vmacro17870
- vmacro02541
- vmacro22662
- vmacro01366
- vmacro04497

Cell wall organisation > hemicellulose > xylan > biosynthesis > glucuronosyltransferase activities (6):
- vmacro12859
- vmacro21526
- vmacro14397
- vmacro12860
- vmacro05053
- vmacro23309

Cell wall organisation > hemicellulose > xylan > biosynthesis > xylosyltransferase activities (7):
vmacro20052, vmacro17969, vmacro11067, vmacro23509, vmacro16760, vmacro21375, vmacro05261
